Atrazine degradation - Tetrapisispora phaffii
KEGG pathway tpf00791
Organism: Tetrapisispora phaffii (Eukaryotes > Fungi > Ascomycetes > Saccharomycetes)
Derived from the reference map by orthology, which does not show that the pathway is active here.
Class: Metabolism > Xenobiotics biodegradation and metabolism

## Reactions
Urea => Urea-1-carboxylate. ATP + Urea + HCO3- <=> ADP + Orthophosphate + Urea-1-carboxylate (R00774, EC 6.3.4.6). Catalysed by urea carboxylase / allophanate hydrolase: TPHA0L01560 (TPHA_0L01560).
Urea-1-carboxylate => CO2. Urea-1-carboxylate + H2O <=> 2 CO2 + 2 Ammonia (R00005, EC 3.5.1.54). Catalysed by urea carboxylase / allophanate hydrolase: TPHA0L01560.
